A KEGG organism pathway
Organism: Vibrio breoganii (Prokaryotes > Bacteria > other Gammaproteobacteria > Vibrio)
Projected from a reference pathway through KEGG orthologs, so not all of it need apply to this organism.

Reactions
  D-Fructose 6-phosphate <=> D-Mannose 6-phosphate. D-Mannose 6-phosphate <=> D-Fructose 6-phosphate (R00772, EC 5.3.1.8). Catalysed by mannose-6-phosphate isomerase: A6E01_08675.
  D-Fructose => D-Fructose 6-phosphate. ATP + D-Fructose <=> ADP + D-Fructose 6-phosphate (R00760, EC 2.7.1.4). Catalysed by fructokinase: A6E01_15700.
  D-Fructose 6-phosphate => D-Fructose 1,6-bisphosphate. ATP + D-Fructose 6-phosphate <=> ADP + D-Fructose 1,6-bisphosphate (R00756, EC 2.7.1.11). Catalysed by 6-phosphofructokinase 1: A6E01_12125.
  D-Fructose 1,6-bisphosphate => D-Fructose 6-phosphate. D-Fructose 1,6-bisphosphate + H2O <=> D-Fructose 6-phosphate + Orthophosphate (R00762, EC 3.1.3.11). Catalysed by fructose-1,6-bisphosphatase II: A6E01_09010, A6E01_12105; fructose-1,6-bisphosphatase I: A6E01_01475.
  D-Fructose 1,6-bisphosphate <=> D-Glyceraldehyde 3-phosphate. D-Fructose 1,6-bisphosphate <=> Glycerone phosphate + D-Glyceraldehyde 3-phosphate (R01068, EC 4.1.2.13). Catalysed by fructose-bisphosphate aldolase, class II: A6E01_11010.
  D-Glyceraldehyde 3-phosphate <=> Glycerone phosphate (R01015, EC 5.3.1.1). Catalysed by triosephosphate isomerase (TIM): A6E01_12120.
  D-Fructose 1-phosphate <=> Glycerone phosphate + D-Glyceraldehyde (R02568, EC 4.1.2.13). Catalysed by fructose-bisphosphate aldolase, class II: A6E01_11010.
  D-Fructose 1-phosphate => D-Fructose 1,6-bisphosphate. ATP + D-Fructose 1-phosphate <=> ADP + D-Fructose 1,6-bisphosphate (R13203, EC 2.7.1.56). Catalysed by 1-phosphofructokinase: A6E01_16865.
  D-Fructose => D-Fructose 1-phosphate. Protein N(pi)-phospho-L-histidine + D-Fructose <=> Protein histidine + D-Fructose 1-phosphate (R03232, EC 2.7.1.202). Catalysed by fructose PTS system EIIBC or EIIC component: A6E01_16870.
  (Alginate)n <=> Oligouronide with 4-deoxy-alpha-L-erythro-hex-4-enopyranuronosyl group (R03706, EC 4.2.2.3). Catalysed by poly(beta-D-mannuronate) lyase: A6E01_07505, A6E01_15130, A6E01_18185, A6E01_20210.
  alpha-D-Glucose <=> D-Fructose (R00878, EC 5.3.1.5). Catalysed by xylose isomerase: A6E01_11235, A6E01_11280.
  D-Mannitol 1-phosphate <=> D-Fructose 6-phosphate. D-Mannitol 1-phosphate + NAD+ <=> D-Fructose 6-phosphate + NADH + H+ (R00758, EC 1.1.1.17). Catalysed by mannitol-1-phosphate 5-dehydrogenase: A6E01_11205.
  Mannitol => D-Mannitol 1-phosphate. Protein N(pi)-phospho-L-histidine + Mannitol <=> Protein histidine + D-Mannitol 1-phosphate (R02704, EC 2.7.1.197). Catalysed by mannitol PTS system EIICBA or EIICB component: A6E01_11200.

Other genes on the map
  A6E01_09005: ribose 5-phosphate isomerase

Name of this pathway: Fructose and mannose metabolism - Vibrio breoganii
KEGG pathway vbr00051
Class: Metabolism > Carbohydrate metabolism
